One subsystem of EMBL GEMs Leucobacter salsicius M1 8, a genome-scale metabolic model of Leucobacter salsicius M1 8: 3 reactions and 4 genes.
The model file names no subsystems; reactions are grouped by the subsystem or pathway that their identifiers have in BiGG, VMH, KEGG or MetaCyc, so a group may be only a fragment of its pathway.

1. Glycerol-3-phosphate dehydrogenase (FAD), EC 1.1.99.5
   FAD + Glycerol 3-phosphate -> Dihydroxyacetone phosphate + FADH2  (cytosol)
   Genes: WP_017793873.1

2. Isobutyryl-CoA mutase, EC 5.4.99.13
   Butanoyl-CoA <-> Isobutyryl-CoA  (cytosol)

3. Inositol 2-dehydrogenase, EC 1.1.1.18
   Myo-Inositol + NAD+ -> H+ + NADH + 2-Inosose  (cytosol)
   Genes: WP_017792761.1 or WP_017792788.1 or WP_026139480.1

Genes: WP_017793873.1, WP_017792761.1, WP_017792788.1, WP_026139480.1

Subsystem: Central Metabolism